Organism: Pseudoselenomonas ruminis. Proteins placed by automatic annotation (unreviewed entries).

Sub-pathway: D-glyceraldehyde 3-phosphate and glycerone phosphate from D-tagatose 6-phosphate
Step 1 of 2: tagatose-6-phosphate kinase (EC 2.7.1.144). Genes: FZ040_07145 (A0A5D6W4Z8), pfkB (FZ040_08430, A0A5D6W5C6)
  D-tagatofuranose 6-phosphate + ATP = D-tagatofuranose 1,6-bisphosphate + ADP + H(+) [RHEA:12420]

Not placed at a step:
Other members. Genes: FZ040_07150 (A0A5D6W867)

Pathway: D-tagatose 6-phosphate degradation (carbohydrate metabolism) in Pseudoselenomonas ruminis.
